Complex: Predicted complex GPD2-SLC39A8-TAOK2
Organism: Homo sapiens
Complex Portal accession: CPX-10714

Components:
- GPD2 (Glycerol-3-phosphate dehydrogenase, mitochondrial, UniProt P43304)
- SLC39A8 (Metal cation symporter ZIP8, UniProt Q9C0K1)
- TAOK2 (Serine/threonine-protein kinase TAO2, UniProt Q9UL54)

hu.MAP: huMAP3_05960.1
Evidence: machine learning method evidence used in automatic assertion (ECO:0008004)